AGORA2 Staphylococcus lentus ERR2221130: Galactose metabolism
Organism: Staphylococcus lentus ERR2221130
8 reactions and 8 genes.

1. 6-phospho-beta-galactosidase (6PGALSZ2i), EC 3.2.1.85
   Water + Lactose 6-phosphate <-> 6-Phospho-D-galactose + beta D-glucose  (cytosol)
   Genes: ERR2221130.contigs.RAST.CDS.1511

2. galactose-6-phosphate isomerase (GAL6PI), EC 5.3.1.26
   6-Phospho-D-galactose <-> D-Tagatose 6-phosphate  (cytosol)
   Genes: ERR2221130.contigs.RAST.CDS.1505 or ERR2221130.contigs.RAST.CDS.1506

3. Galactitol-1-phosphate dehydrogenase (GLTPD), EC 1.1.1.251
   Galactitol 1-phosphate + Nicotinamide adenine dinucleotide <-> proton + Nicotinamide adenine dinucleotide - reduced + D-Tagatose 6-phosphate  (cytosol)
   Genes: ERR2221130.contigs.RAST.CDS.1408

4. Galactokinase (GALK), EC 2.7.1.6
   ATP + D-Galactose -> ADP + D-galactopyranose 1-phosphate + proton  (cytosol)

5. UDPglucose-Hexose-1-Phosphate Uridylyltransferase (UGLT), EC 2.7.7.12
   D-galactopyranose 1-phosphate + UDPglucose <-> D-Glucose 1-phosphate + UDP-D-galactose(2-)  (cytosol)

6. UTP-Glucose-1-Phosphate Uridylyltransferase (GALU), EC 2.7.7.9
   D-Glucose 1-phosphate + proton + UTP <-> Diphosphate + UDPglucose  (cytosol)
   Genes: ERR2221130.contigs.RAST.CDS.626

7. UDPglucose 4-Epimerase (UDPG4E), EC 5.1.3.2
   UDPglucose <-> UDP-D-galactose(2-)  (cytosol)
   Genes: ERR2221130.contigs.RAST.CDS.61 or ERR2221130.contigs.RAST.CDS.2185

8. Tagatose-bisphosphate aldolase (TGBPA), EC 4.1.2.40
   D-Tagatose 1,6-biphosphate <-> Dihydroxyacetone phosphate + Glyceraldehyde 3-phosphate  (cytosol)
   Genes: ERR2221130.contigs.RAST.CDS.1508

Genes: ERR2221130.contigs.RAST.CDS.1511, ERR2221130.contigs.RAST.CDS.1505, ERR2221130.contigs.RAST.CDS.1506, ERR2221130.contigs.RAST.CDS.626, ERR2221130.contigs.RAST.CDS.1408, ERR2221130.contigs.RAST.CDS.1508, ERR2221130.contigs.RAST.CDS.61, ERR2221130.contigs.RAST.CDS.2185